LPS core biosynthesis in Granulicella rosea

Class: Bacterial outer membrane biogenesis. Proteins placed by automatic annotation (unreviewed entries).

Member: lipid IVA 3-deoxy-D-manno-octulosonic acid transferase (EC 2.4.99.12). Genes: SAMN05421770_10433 (A0A239JNP5)
  lipid IVA (E. coli) + CMP-3-deoxy-beta-D-manno-octulosonate = alpha-Kdo-(2->6)-lipid IVA (E. coli) + CMP + H(+) [RHEA:28066]
